# Biosynthesis of unsaturated fatty acids - Monoraphidium neglectum
KEGG pathway mng01040
Organism: Monoraphidium neglectum (Eukaryotes > Plants > Green algae > Chlorophyceae)
The steps and any description are KEGG's general ones. This genome's genes are matched to them by orthology.
Class: Metabolism > Lipid metabolism

beta-Oxidation, peroxisome, VLCFA (module M00861, partly present):
1. (6Z,9Z,12Z,15Z,18Z,21Z)-Tetracosahexaenoyl-CoA => (2E,6Z,9Z,12Z,15Z,18Z,21Z)-Tetracosaheptaenoyl-CoA. (6Z,9Z,12Z,15Z,18Z,21Z)-Tetracosahexaenoyl-CoA + Oxygen <=> (2E,6Z,9Z,12Z,15Z,18Z,21Z)-Tetracosaheptaenoyl-CoA + Hydrogen peroxide (R07934, EC 1.3.3.6). Catalysed by acyl-CoA oxidase: MNEG_5833.
2. (2E,6Z,9Z,12Z,15Z,18Z,21Z)-Tetracosaheptaenoyl-CoA => (3R,6Z,9Z,12Z,15Z,18Z,21Z)-3-Hydroxytetracosahexaenoyl-CoA. Reaction R07935. No gene is listed for this step.
3. (3R,6Z,9Z,12Z,15Z,18Z,21Z)-3-Hydroxytetracosahexaenoyl-CoA => (6Z,9Z,12Z,15Z,18Z,21Z)-3-Oxotetracosahexaenoyl-CoA. Reaction R07936. No gene is listed for this step.
4. (6Z,9Z,12Z,15Z,18Z,21Z)-3-Oxotetracosahexaenoyl-CoA => (4Z,7Z,10Z,13Z,16Z,19Z)-Docosahexaenoyl-CoA. (4Z,7Z,10Z,13Z,16Z,19Z)-Docosahexaenoyl-CoA + Acetyl-CoA <=> CoA + (6Z,9Z,12Z,15Z,18Z,21Z)-3-Oxotetracosahexaenoyl-CoA (R07937, EC 2.3.1.16). Catalysed by acetyl-CoA acyltransferase 1: MNEG_15234.
5. New starting compound: (6Z,9Z,12Z,15Z,18Z)-Tetracosapentaenoyl-CoA => (2E,6Z,9Z,12Z,15Z,18Z)-Tetracosahexaenoyl-CoA. (6Z,9Z,12Z,15Z,18Z)-Tetracosapentaenoyl-CoA + Oxygen <=> (2E,6Z,9Z,12Z,15Z,18Z)-Tetracosahexaenoyl-CoA + Hydrogen peroxide (R07950, EC 1.3.3.6). Catalysed by acyl-CoA oxidase: MNEG_5833.
6. (2E,6Z,9Z,12Z,15Z,18Z)-Tetracosahexaenoyl-CoA => (3R,6Z,9Z,12Z,15Z,18Z)-3-Hydroxytetracosapentaenoyl-CoA. Reaction R07951. No gene is listed for this step.
7. (3R,6Z,9Z,12Z,15Z,18Z)-3-Hydroxytetracosapentaenoyl-CoA => (6Z,9Z,12Z,15Z,18Z)-3-Oxotetracosapentaenoyl-CoA. Reaction R07952. No gene is listed for this step.
8. (6Z,9Z,12Z,15Z,18Z)-3-Oxotetracosapentaenoyl-CoA => (4Z,7Z,10Z,13Z,16Z)-Docosapentaenoyl-CoA. (4Z,7Z,10Z,13Z,16Z)-Docosapentaenoyl-CoA + Acetyl-CoA <=> CoA + (6Z,9Z,12Z,15Z,18Z)-3-Oxotetracosapentaenoyl-CoA (R07953, EC 2.3.1.16). Catalysed by acetyl-CoA acyltransferase 1: MNEG_15234.

Further reactions:
- Octadecanoyl-[acyl-carrier protein] => Oleoyl-[acyl-carrier protein]. Octadecanoyl-[acyl-carrier protein] + 2 Reduced ferredoxin + Oxygen + 2 H+ <=> Oleoyl-[acyl-carrier protein] + 2 Oxidized ferredoxin + 2 H2O (R03370, EC 1.14.19.2). Catalysed by acyl-[acyl-carrier protein] desaturase: MNEG_7490, MNEG_9313.
- 3-Hydroxyoctadecanoyl-CoA => (2E)-Octadecenoyl-CoA. 3-Hydroxyoctadecanoyl-CoA <=> (2E)-Octadecenoyl-CoA + H2O (R07760, EC 4.2.1.134). Catalysed by very-long-chain (3R)-3-hydroxyacyl-CoA dehydratase: MNEG_12140, MNEG_9418.
- NADPH + H+ + (2E)-Octadecenoyl-CoA => Stearoyl-CoA. (2E)-Octadecenoyl-CoA + NADPH + H+ <=> Stearoyl-CoA + NADP+ (R07761, EC 1.3.1.93). Catalysed by very-long-chain enoyl-CoA reductase: MNEG_5026.
- Stearoyl-CoA => Oleoyl-CoA. Stearoyl-CoA + 2 Ferrocytochrome b5 + Oxygen + 2 H+ <=> Oleoyl-CoA + 2 Ferricytochrome b5 + 2 H2O (R02222, EC 1.14.19.1). Catalysed by stearoyl-CoA desaturase (Delta-9 desaturase): MNEG_0909, MNEG_7868.
- Links Oleoyl-CoA and Linoleoyl-CoA. Oleoyl-CoA + 2 Ferrocytochrome b5 + Oxygen + 2 H+ <=> Linoleoyl-CoA + 2 Ferricytochrome b5 + 2 H2O (R11043, EC 1.14.19.6). Catalysed by omega-6 fatty acid desaturase / acyl-lipid omega-6 desaturase (Delta-12 desaturase): MNEG_7806.
- Palmitoyl-CoA => Palmitoleoyl-CoA. Palmitoyl-CoA + 2 Ferrocytochrome b5 + Oxygen + 2 H+ <=> Palmitoleoyl-CoA + 2 Ferricytochrome b5 + 2 H2O (R12173, EC 1.14.19.1). Catalysed by stearoyl-CoA desaturase (Delta-9 desaturase): MNEG_0909, MNEG_7868.
